Organism: Nocardioides glacieisoli. Proteins placed by automatic annotation (unreviewed entries).

Sub-pathway: adenosylcobalamin from cob(II)yrinate a,c-diamide
Step 2 of 7: corrinoid adenosyltransferase (EC 2.5.1.17). Genes: EUA06_14205 (A0A4Q2RM02)
  2 cob(II)yrinate a,c diamide + reduced [electron-transfer flavoprotein] + 2 ATP = 2 adenosylcob(III)yrinate a,c-diamide + 2 triphosphate + oxidized [electron-transfer flavoprotein] + 3 H(+) [RHEA:11528]
  2 cob(II)alamin + reduced [electron-transfer flavoprotein] + 2 ATP = 2 adenosylcob(III)alamin + 2 triphosphate + oxidized [electron-transfer flavoprotein] + 3 H(+) [RHEA:28671]
Step 5 of 7: adenosylcobinamide-phosphate guanylyltransferase (EC 2.7.7.62); adenosylcobinamide kinase (EC 2.7.1.156). Genes: EUA06_21025 (A0A4Q2RIF3)
  adenosylcob(III)inamide phosphate + GTP + H(+) = adenosylcob(III)inamide-GDP + diphosphate [RHEA:22712]
  adenosylcob(III)inamide + GTP = adenosylcob(III)inamide phosphate + GDP + H(+) [RHEA:15765]
  adenosylcob(III)inamide + ATP = adenosylcob(III)inamide phosphate + ADP + H(+) [RHEA:15769]
Step 7 of 7: adenosylcobinamide-GDP ribazoletransferase (EC 2.7.8.26). Genes: cobS (EUA06_21015, A0A4Q2RLP5)
  alpha-ribazole 5'-phosphate + adenosylcob(III)inamide-GDP = adenosylcob(III)alamin 5'-phosphate + GMP + H(+) [RHEA:23560]
  alpha-ribazole + adenosylcob(III)inamide-GDP = adenosylcob(III)alamin + GMP + H(+) [RHEA:16049]

Pathway: adenosylcobalamin biosynthesis (cofactor biosynthesis) in Nocardioides glacieisoli.
